Nucleotide Metabolism in Facklamia ignava CCUG 37419
Subsystem of EMBL GEMs Facklamia ignava CCUG 37419, a genome-scale metabolic model of Facklamia ignava CCUG 37419. It holds 4 reactions and 4 genes.
The model file names no subsystems; reactions are grouped by the subsystem or pathway that their identifiers have in BiGG, VMH, KEGG or MetaCyc, so a group may be only a fragment of its pathway.

- AMP + Inorganic triphosphate <-> ADP + Diphosphate in the cytosol. Adenylate kinase (Inorganic triphosphate) (EC 2.7.4.3), encoded by WP_006700873.1.
- CMP + H+ + H2O -> Ammonium + UMP in the cytosol. CMP deaminase (EC 3.5.4.12), encoded by WP_006700680.1.
- ATP + Ammonium + UTP -> ADP + CTP + 2 H+ + Phosphate in the cytosol. CTP synthase  NH3 (EC 6.3.4.2), encoded by WP_006700749.1.
- H+ + H2O + 5-Methylcytosine <-> Ammonium + Thymine in the cytosol. 5-Methylcytosine aminohydrolase (EC 3.5.4.1), encoded by WP_006701669.1.

Genes: WP_006700873.1, WP_006700680.1, WP_006700749.1, WP_006701669.1